Organism: Drosophila melanogaster

Inferred computationally, by protein orthology, from the curated human pathway; names of forms and residue numbers follow that pathway's proteins.

Steps, following the curated links (steps without a link are placed after those that make their inputs):

Step 1: CBL binds to GRB2
drk(1-217) + CBL → CBL:GRB2
Compartment: cytosol
Where:
  CBL:GRB2 = complex of drk(1-217), CBL
Evidence (PubMed): 8621719
Followed by: step 2

Step 2: Localization of CBL:GRB2 to the membrane
EGF-like ligands:p-6Y EGFR dimer [plasma membrane] + 2 CBL:GRB2 [cytosol] → EGF-like ligands:p-6Y-EGFR:CBL:GRB2 [plasma membrane]
Where:
  EGF-like ligands:p-6Y EGFR dimer = complex of 2 cue(971-1023), 2 p-6Y-EGFR (Egfr)
  p-6Y-EGFR (Egfr): with O4'-phospho-L-tyrosine at 1016, O4'-phospho-L-tyrosine at 1069, O4'-phospho-L-tyrosine at 1092, O4'-phospho-L-tyrosine at 1110, O4'-phospho-L-tyrosine at 1172, O4'-phospho-L-tyrosine at 1197
  EGF-like ligands:p-6Y-EGFR:CBL:GRB2 = complex of EGF-like ligands:p-6Y EGFR dimer, 2 CBL:GRB2
Evidence (PubMed): 11823423
Follows, from another pathway: EGFR autophosphorylation
Followed by: step 3

Step 3: Phosphorylation of CBL (EGFR:GRB2:CBL)
2 ATP [cytosol] + EGF-like ligands:p-6Y-EGFR:CBL:GRB2 [plasma membrane] → 2 ADP [cytosol] + EGF-like ligands:p-6Y-EGFR:p-Y371-CBL:GRB2 [plasma membrane]
Catalysed by: EGF-like ligands:p-6Y-EGFR:CBL:GRB2 [plasma membrane], protein tyrosine kinase activity (active unit: EGFR) (EC 2.7.10.2)
Where:
  EGF-like ligands:p-6Y-EGFR:p-Y371-CBL:GRB2 = complex of 2 cue(971-1023), 2 p-6Y-EGFR (Egfr), 2 drk(1-217), 2 phospho-Cbl {O4'-phospho-L-tyrosine at 371}
Evidence (PubMed): 7657591, 15117950
Followed by: step 4, step 11

Step 4: Assembly of EGFR complex in clathrin-coated vesicles
CIN85:endophilin [cytosol] + EGF-like ligands:p-6Y-EGFR:p-Y371-CBL:GRB2 [plasma membrane] → EGF-like ligands:p-6Y-EGFR:p-Y371-CBL:GRB2:CIN85:Endophilin [plasma membrane]
Where:
  CIN85:endophilin = complex of SH3KBP1 tetramer, SH3GLs
  SH3KBP1 tetramer = complex of 4 cindr
  SH3GLs = any of SH3GL2 dimer, SH3GL1 dimer, SH3GL3 dimer
  SH3GL2 dimer = complex of 2 EndoA(1-352)
  SH3GL1 dimer = complex of 2 EndoA(1-368)
  SH3GL3 dimer = complex of 2 EndoA(1-347)
  EGF-like ligands:p-6Y-EGFR:p-Y371-CBL:GRB2:CIN85:Endophilin = complex of 2 cue(971-1023), 2 p-6Y-EGFR (Egfr), CIN85:endophilin, 2 drk(1-217), 2 phospho-Cbl {O4'-phospho-L-tyrosine at 371}
Evidence (PubMed): 11894095
Followed by: step 8, step 5

Step 5: Beta-Pix pushes CIN85 away from CBL
2 Beta-Pix:CDC42:GTP [cytosol] + EGF-like ligands:p-6Y-EGFR:p-Y371-CBL:GRB2:CIN85:Endophilin [plasma membrane] → EGF:p-6Y-EGFR:CBL:Beta-Pix:CDC42:GTP:CIN85 [plasma membrane]
Where:
  Beta-Pix:CDC42:GTP = complex of CDC42:GTP, RtGEF(1-803)
  CDC42:GTP = complex of GTP, CDC42
  EGF:p-6Y-EGFR:CBL:Beta-Pix:CDC42:GTP:CIN85 = complex of 2 Beta-Pix:CDC42:GTP, EGF-like ligands:p-6Y-EGFR:p-Y371-CBL:GRB2:CIN85:Endophilin
Evidence (PubMed): 16407834
Followed by: step 6

Step 6: CIN85 dissociates from EGF:p-6Y-EGFR:CBL:Beta-Pix:CDC42:GTP:CIN85
EGF:p-6Y-EGFR:CBL:Beta-Pix:CDC42:GTP:CIN85 [plasma membrane] → EGF:p-6Y-EGFR:CBL:Beta-Pix:CDC42:GTP [plasma membrane] + CIN85:endophilin [cytosol]
Where:
  EGF:p-6Y-EGFR:CBL:Beta-Pix:CDC42:GTP = complex of 2 Beta-Pix:CDC42:GTP, EGF-like ligands:p-6Y-EGFR:p-Y371-CBL:GRB2
Evidence (PubMed): 16407834
Followed by: step 7

Step 7: CBL escapes CDC42-mediated inhibition by down-regulating the adaptor molecule Beta-Pix
EGF:p-6Y-EGFR:CBL:Beta-Pix:CDC42:GTP [plasma membrane] + 2 ubiquitin [cytosol] → EGF-like ligands:p-6Y-EGFR:CBL:GRB2 [plasma membrane] + 2 Ub-Beta-Pix:CDC42:GTP [cytosol]
Catalysed by: EGF:p-6Y-EGFR:CBL:Beta-Pix:CDC42:GTP [plasma membrane], ubiquitin-protein transferase activity (active unit: phospho-Cbl {O4'-phospho-L-tyrosine at 371}) (EC 6.3.2.19)
Where:
  ubiquitin = any of UBI-P63E 12 (RpL40), Ubi-p5E(1-76), UBI-P63E 1, UBI-P63E 2, UBI-P63E 3, UBI-P63E 11 (RpS27A), RpS27A(77-152)
  Ub-Beta-Pix:CDC42:GTP = complex of CDC42:GTP, ubiquitin, RtGEF(1-803)
Evidence (PubMed): 16407834
Followed by: step 3

Step 8: EGFR binds EPS15, EPN1, EPS15L1
Eps-15(2-864) [plasma membrane] + PIP2 [plasma membrane] + EPS15:HGS:STAM [cytosol] + lqf [plasma membrane] + EGF-like ligands:p-6Y-EGFR:p-Y371-CBL:GRB2:CIN85:Endophilin [plasma membrane] → EGF-like ligands:p-6Y-EGFR:p-Y371-CBL:GRB2:CIN85:Endophilin:EPN1:EPS15L1:EPS15:HGS:STAM [plasma membrane]
Where:
  PIP2 = 1-phosphatidyl-1D-myo-inositol 4,5-bisphosphate(5-)
  EPS15:HGS:STAM = complex of STAM, HGS (Hrs), Eps-15(1-896)
  EGF-like ligands:p-6Y-EGFR:p-Y371-CBL:GRB2:CIN85:Endophilin:EPN1:EPS15L1:EPS15:HGS:STAM = complex of PIP2, Eps-15(2-864), EPS15:HGS:STAM, lqf, EGF-like ligands:p-6Y-EGFR:p-Y371-CBL:GRB2:CIN85:Endophilin
Evidence (PubMed): 15701692, 10953014, 10652316, 19054389, 14985334, 19814798
Followed by: step 9

Step 9: EGFR phosphorylates EPS15
ATP [cytosol] + EGF-like ligands:p-6Y-EGFR:p-Y371-CBL:GRB2:CIN85:Endophilin:EPN1:EPS15L1:EPS15:HGS:STAM [plasma membrane] → ADP [cytosol] + EGF-like ligands:p-6Y-EGFR:p-Y371-CBL:GRB2:CIN85:Endophilin:EPN1:EPS15L1:p-EPS15:HGS:STAM [plasma membrane]
Catalysed by: EGF-like ligands:p-6Y-EGFR:p-Y371-CBL:GRB2:CIN85:Endophilin:EPN1:EPS15L1:EPS15:HGS:STAM [plasma membrane], protein tyrosine kinase activity (active unit: EGFR) (EC 2.7.10.2)
Where:
  EGF-like ligands:p-6Y-EGFR:p-Y371-CBL:GRB2:CIN85:Endophilin:EPN1:EPS15L1:p-EPS15:HGS:STAM = complex of PIP2, Eps-15(2-864), p-Eps15:HGS:STAM, lqf, EGF-like ligands:p-6Y-EGFR:p-Y371-CBL:GRB2:CIN85:Endophilin
  p-Eps15:HGS:STAM = complex of STAM, phospho-Eps-15, HGS (Hrs)
  phospho-Eps-15: with O4'-phospho-L-tyrosine at 849
Evidence (PubMed): 15465819, 10953014, 25263444, 19814798
Followed by: step 10

Step 10: PTPN3 dephosphorylates EPS15
H2O [cytosol] + EGF-like ligands:p-6Y-EGFR:p-Y371-CBL:GRB2:CIN85:Endophilin:EPN1:EPS15L1:p-EPS15:HGS:STAM [plasma membrane] → EGF-like ligands:p-6Y-EGFR:p-Y371-CBL:GRB2:CIN85:Endophilin:EPN1:EPS15L1:EPS15:HGS:STAM [plasma membrane] + Pi [cytosol]
Catalysed by: PTPN3 (Ptpmeg) [plasma membrane], protein tyrosine phosphatase activity (EC 3.1.3.48)
Evidence (PubMed): 25263444, 19814798

Step 11: Ubiquitination of stimulated EGFR (CBL:GRB2)
2 ubiquitin [cytosol] + EGF-like ligands:p-6Y-EGFR:p-Y371-CBL:GRB2 [plasma membrane] → EGF-like ligands:Ub-p-6Y-EGFR:p-Y371-CBL:GRB2 [plasma membrane]
Catalysed by: EGF-like ligands:p-6Y-EGFR:p-Y371-CBL:GRB2 [plasma membrane], ubiquitin protein ligase activity (active unit: phospho-Cbl {O4'-phospho-L-tyrosine at 371}) (EC 2.3.2.-)
Negative regulators: Ptp52F(27-1439) [plasma membrane]
Where:
  EGF-like ligands:Ub-p-6Y-EGFR:p-Y371-CBL:GRB2 = complex of 2 cue(971-1023), 2 ubiquitin, 2 p-6Y-EGFR (Egfr), 2 p-Y371-CBL:GRB2
  p-Y371-CBL:GRB2 = complex of phospho-Cbl {O4'-phospho-L-tyrosine at 371}, drk(1-217)
Evidence (PubMed): 15021893, 10514377

Step 12: Binding of CBL to EGFR
EGF-like ligands:p-6Y EGFR dimer [plasma membrane] + 2 CBL [cytosol] → EGF-like ligands:p-6Y-EGFR:CBL [plasma membrane]
Where:
  EGF-like ligands:p-6Y-EGFR:CBL = complex of EGF-like ligands:p-6Y EGFR dimer, 2 CBL
Evidence (PubMed): 15475003
Follows, from another pathway: EGFR autophosphorylation
Followed by: step 13

Step 13: Phosphorylation of CBL (EGFR:CBL)
2 ATP [cytosol] + EGF-like ligands:p-6Y-EGFR:CBL [plasma membrane] → 2 ADP [cytosol] + EGF-like ligands:p-6Y-EGFR:p-Y371-CBL [plasma membrane]
Catalysed by: EGF-like ligands:p-6Y-EGFR:CBL [plasma membrane], protein tyrosine kinase activity (active unit: EGFR) (EC 2.7.10.2)
Where:
  EGF-like ligands:p-6Y-EGFR:p-Y371-CBL = complex of 2 phospho-Cbl {O4'-phospho-L-tyrosine at 371}, 2 cue(971-1023), 2 p-6Y-EGFR (Egfr)
Evidence (PubMed): 7657591, 15117950
Followed by: step 18, step 14, step 17

Step 14: EGFR non-clathrin mediated endocytosis
Eps-15(2-864) [plasma membrane] + EPS15:HGS:STAM [cytosol] + CIN85:endophilin [cytosol] + EGF-like ligands:p-6Y-EGFR:p-Y371-CBL [plasma membrane] + lqf [plasma membrane] → EGF-like ligands:p-6Y-EGFR:p-Y371-CBL:CIN85:Endophilin:Epsin:Eps15L1:Eps15 [plasma membrane]
Where:
  EGF-like ligands:p-6Y-EGFR:p-Y371-CBL:CIN85:Endophilin:Epsin:Eps15L1:Eps15 = complex of Eps-15(2-864), EPS15:HGS:STAM, CIN85:endophilin, lqf, EGF-like ligands:p-6Y-EGFR:p-Y371-CBL
Evidence (PubMed): 15701692, 12072436
Followed by: step 15, step 16

Step 15: Sprouty sequesters CBL away from active EGFR
EGF-like ligands:p-6Y-EGFR:p-Y371-CBL:CIN85:Endophilin:Epsin:Eps15L1:Eps15 + sty(1-319) → EGF-like ligands:p-6Y-EGFR:p-Y371-CBL:CIN85:SPRY1/2:Endophilin:Epsin:Eps15L1:EPS15
Compartment: plasma membrane
Where:
  EGF-like ligands:p-6Y-EGFR:p-Y371-CBL:CIN85:SPRY1/2:Endophilin:Epsin:Eps15L1:EPS15 = complex of EGF-like ligands:p-6Y-EGFR:p-Y371-CBL:CIN85:Endophilin:Epsin:Eps15L1:Eps15, sty(1-319)
Evidence (PubMed): 15962011

Step 16: CBL-mediated ubiquitination of CIN85
EGF-like ligands:p-6Y-EGFR:p-Y371-CBL:CIN85:Endophilin:Epsin:Eps15L1:Eps15 [plasma membrane] + ubiquitin [cytosol] → EGF-like ligands:p-6Y-EGFR:p-Y371-CBL:Ub-CIN85:Endophilin:Epsin:Eps15L1:Eps15 [plasma membrane]
Catalysed by: EGF-like ligands:p-6Y-EGFR:p-Y371-CBL:CIN85:Endophilin:Epsin:Eps15L1:Eps15 [plasma membrane], ubiquitin-protein transferase activity (active unit: CBL) (EC 6.3.2.19)
Where:
  EGF-like ligands:p-6Y-EGFR:p-Y371-CBL:Ub-CIN85:Endophilin:Epsin:Eps15L1:Eps15 = complex of Eps-15(2-864), 2 cue(971-1023), EPS15:HGS:STAM, Ub-CIN85:endophilin, 2 p-6Y-EGFR (Egfr), 2 phospho-Cbl {O4'-phospho-L-tyrosine at 371}, lqf
  Ub-CIN85:endophilin = complex of Ub-CIN85, SH3GLs
  Ub-CIN85 = complex of 4 Ub-SH3KBP1 (cindr)
  Ub-SH3KBP1 (cindr): with ubiquitinylated lysine
Evidence (PubMed): 12218189

Step 17: Ubiquitination of stimulated EGFR (CBL)
2 ubiquitin [cytosol] + EGF-like ligands:p-6Y-EGFR:p-Y371-CBL [plasma membrane] → EGF-like ligands:Ub-p-6Y-EGFR:p-Y371-CBL [plasma membrane]
Catalysed by: EGF-like ligands:p-6Y-EGFR:p-Y371-CBL [plasma membrane], ubiquitin-protein transferase activity (active unit: phospho-Cbl {O4'-phospho-L-tyrosine at 371}) (EC 6.3.2.19)
Where:
  EGF-like ligands:Ub-p-6Y-EGFR:p-Y371-CBL = complex of 2 phospho-Cbl {O4'-phospho-L-tyrosine at 371}, 2 cue(971-1023), 2 ubiquitin, 2 p-6Y-EGFR (Egfr)
Evidence (PubMed): 15021893, 10514377

Step 18: CBL binds and ubiquitinates phosphorylated Sprouty
ubiquitin [cytosol] + sty(1-319) [cytosol] + EGF-like ligands:p-6Y-EGFR:p-Y371-CBL [plasma membrane] → EGF-like ligands:p-6Y-EGFR:CBL:Ub-p-Y53/55-SPRY1/2 [plasma membrane]
Catalysed by: EGF-like ligands:p-6Y-EGFR:p-Y371-CBL [plasma membrane], ubiquitin-protein transferase activity (active unit: phospho-Cbl {O4'-phospho-L-tyrosine at 371}) (EC 6.3.2.19)
Where:
  EGF-like ligands:p-6Y-EGFR:CBL:Ub-p-Y53/55-SPRY1/2 = complex of EGF-like ligands:p-6Y-EGFR:CBL, Ub-p-Y53/55-SPRY1/2
  Ub-p-Y53/55-SPRY1/2 = complex of ubiquitin, phospho-sty(1-319) {O4'-phospho-L-tyrosine at 53}
Evidence (PubMed): 12593796

Step 19: CDC42:GTP binds CBL:Beta-Pix
Beta-Pix:CDC42:GTP + CBL → CBL:Beta-Pix:CDC42:GTP
Compartment: cytosol
Where:
  CBL:Beta-Pix:CDC42:GTP = complex of Beta-Pix:CDC42:GTP, CBL
Evidence (PubMed): 14505571

Step 20: CBL ubiquitinates Sprouty
EGF-like ligands:p-6Y-EGFR:CBL:p-Y53/55-SPRY1/2 [plasma membrane] + ubiquitin [cytosol] → EGF-like ligands:p-6Y-EGFR:CBL:Ub-p-Y53/55-SPRY1/2 [plasma membrane]
Catalysed by: EGF-like ligands:p-6Y-EGFR:CBL:p-Y53/55-SPRY1/2 [plasma membrane], ubiquitin-protein transferase activity (EC 6.3.2.19)
Where:
  EGF-like ligands:p-6Y-EGFR:CBL:p-Y53/55-SPRY1/2 = complex of EGF-like ligands:p-6Y-EGFR:CBL, phospho-sty(1-319) {O4'-phospho-L-tyrosine at 53}
Evidence (PubMed): 12593796

Step 21: Sprouty lures CBL away from EGFR
CBL + phospho-sty(1-315) {O4'-phospho-L-tyrosine at 55} → CBL:SPRY1/2
Compartment: cytosol
Where:
  CBL:SPRY1/2 = complex of sty(1-319), CBL
Evidence (PubMed): 12234920, 12593795

Participating genes (19): Cbl, Cdc42, Egfr, EndoA, Eps-15, Hrs, Ptp52F, Ptpmeg, RpL40, RpS27A, RtGEF, Stam, Ubi-p5E, Ubi-p63E, cindr, cue, drk, lqf, sty

Name of the pathway: EGFR downregulation
Reactome R-DME-182971; GO: negative regulation of epidermal growth factor receptor signaling pathway (GO:0042059)

Parent pathway: Signaling by EGFR

Evidence (PubMed): 15021893, 11283727, 14641021